D-glucarate degradation in Cricetibacter osteomyelitidis

Class: Carbohydrate acid metabolism. Proteins placed by automatic annotation (unreviewed entries).

Sub-pathway: 2,5-dioxopentanoate from D-glucarate
Step 1 of 2: glucarate dehydratase (EC 4.2.1.40). Genes: EDC44_101109 (A0A4R2T829)
  D-glucarate = 5-dehydro-4-deoxy-D-glucarate + H2O [RHEA:14573]
